# Stk4
Organism: Mus musculus (translated from human by orthology)
Evidence: text mining, prediction, high-throughput screens or automatic expansion of pathway diagrams; not curated as such by hand
Identifier: Q9JI11
Protein name: Serine/threonine-protein kinase 4

Text-mined or predicted regulation:
- Csnk1e acts on Stk4 [NetworKIN; PMID 17570479]
- Csnk2a2 (Casein kinase II subunit alpha') acts on Stk4 [NetworKIN; PMID 17570479]
- Ins1 (Insulin-1) acts on Stk4 [REACH; PMID 25843706]
- Ins2 (Insulin-2) acts on Stk4 [REACH; PMID 25843706]
- Prkcb (Protein kinase C beta type) acts on Stk4 [NetworKIN; PMID 17570479]
- Src (Proto-oncogene tyrosine-protein kinase Src) acts on Stk4 [Sparser; PMID 29766810]
- Transcription factors without a cited paper, each regulates transcription of Stk4: Cebpa, Ctcf, E2f4, Egr1, Fos, Foxp1, Gata2, Gata3, Hnf4a, Mitf, Runx1, Sox2, Stat1, Tal1, Tfap2c [PAZAR, DoRothEA confidence D]; E2f1 [ENCODE-proximal, RegNetwork, TRED, DoRothEA confidence D]; Elf1 [ENCODE-proximal]; Elk1 [ReMap, DoRothEA confidence D]; Ets1 [ARACNe-GTEx, PAZAR, DoRothEA confidence D]; Myc [RegNetwork, TRED, DoRothEA confidence D]; Spi1 [ENCODE-proximal, JASPAR, PAZAR, DoRothEA confidence C]
- Phosphorylation at Thr183 by Taok1 [REACH; PMID 29673168]; Prkcb [KEA; PMID 17570479]
- Phosphorylation at Ser320 by Csnk1e [KEA; PMID 17570479]; Csnk2a2 [KEA; PMID 17570479]
- Phosphorylation at Ser438 by Ins1 [REACH; PMID 25843706]; Ins2 [REACH; PMID 25843706]